A KEGG organism pathway
Organism: Nitratifractor salsuginis (Prokaryotes > Bacteria > Campylobacterota > Nitratifractor)
Projected from a reference pathway through KEGG orthologs, so not all of it need apply to this organism.

Genes
* Nitsa_1940: D-alanine/D-alanine ligase [K01921; EC 6.3.2.4]
* Nitsa_0213: alanine racemase [K01775; EC 5.1.1.1]
* Nitsa_1454: Mur ligase middle domain protein [K01929; EC 6.3.2.10]
* Nitsa_0487: Phospho-N-acetylmuramoyl-pentapeptide-transferase [K01000; EC 2.7.8.13]
* Nitsa_1578: UDP-N-acetylglucosamine--N-acetylmuramyl-(pentapeptide) pyrophosphoryl-undecaprenol N-acetylglucosamine transferase [K02563; EC 2.4.1.227]

Name of this pathway: Vancomycin resistance - Nitratifractor salsuginis
KEGG pathway nsa01502
Class: Human Diseases > Drug resistance: antimicrobial
